Organism: Maribacter vaceletii. Proteins placed by automatic annotation (unreviewed entries).

Sub-pathway: 5-aminolevulinate from L-glutamyl-tRNA(Glu)
Step 1 of 2: glutamyl-tRNA reductase (EC 1.2.1.70). Genes: hemA (CLV91_0740, A0A495ECR6)
  (S)-4-amino-5-oxopentanoate + tRNA(Glu) + NADP(+) = L-glutamyl-tRNA(Glu) + NADPH + H(+) [RHEA:12344]
Step 2 of 2: glutamate-1-semialdehyde 2,1-aminomutase (EC 5.4.3.8). Genes: hemL (CLV91_1450, A0A495EEQ4)
  (S)-4-amino-5-oxopentanoate = 5-aminolevulinate [RHEA:14265]

Sub-pathway: coproporphyrinogen-III from 5-aminolevulinate
Step 1 of 4: porphobilinogen synthase (EC 4.2.1.24). Genes: CLV91_0751 (A0A495EDR0)
  2 5-aminolevulinate = porphobilinogen + 2 H2O + H(+) [RHEA:24064]
Step 4 of 4: uroporphyrinogen decarboxylase (EC 4.1.1.37). Genes: hemE (CLV91_0742, A0A495ECP4)
  uroporphyrinogen III + 4 H(+) = coproporphyrinogen III + 4 CO2 [RHEA:19865]

Sub-pathway: protoporphyrinogen-IX from coproporphyrinogen-III (AdoMet route)
Step 1 of 1: coproporphyrinogen dehydrogenase (EC 1.3.98.3). Genes: CLV91_0313 (A0A495EBH7)
  coproporphyrinogen III + 2 S-adenosyl-L-methionine = protoporphyrinogen IX + 2 5'-deoxyadenosine + 2 L-methionine + 2 CO2 [RHEA:15425]

Sub-pathway: protoporphyrin-IX from protoporphyrinogen-IX
Step 1 of 1. Genes: CLV91_0723 (A0A495ECQ2)
  protoporphyrinogen IX + 3 A = protoporphyrin IX + 3 AH2 [RHEA:62000]

Pathway: protoporphyrin-IX biosynthesis (porphyrin-containing compound metabolism) in Maribacter vaceletii.
